A KEGG organism pathway
Organism: Leishmania martiniquensis (Eukaryotes > Protists > Euglenozoa > Kinetoplasts)
Projected from a reference pathway through KEGG orthologs, so not all of it need apply to this organism.

Genes
- LSCM1_00789 (92510939): serine palmitoyltransferase [K00654; EC 2.3.1.50]
- LSCM1_02401 (92512496): serine palmitoyltransferase [K00654; EC 2.3.1.50]
- LSCM1_06411 (92516353): serine/threonine-protein phosphatase 2A regulatory subunit A [K03456]
- LSCM1_02555 (92512650): serine/threonine-protein phosphatase 2A regulatory subunit B [K04354]
- LSCM1_05336 (92515319): serine/threonine-protein phosphatase 2A catalytic subunit [K04382; EC 3.1.3.16]
- LSCM1_05972 (92515918): serine/threonine-protein phosphatase 2A catalytic subunit [K04382; EC 3.1.3.16]
- LSCM1_00790 (92510940): 3-dehydrosphinganine reductase [K04708; EC 1.1.1.102]
- LSCM1_01760 (92511872): elongation of very long chain fatty acids protein 4 [K10249; EC 2.3.1.199]
- LSCM1_04481 (92514500): serine/threonine-protein phosphatase 2A regulatory subunit B'' [K11583]
- LSCM1_05545 (92515511): serine/threonine-protein phosphatase 2A regulatory subunit B'' [K11583]

The pathway described above: Cornified envelope formation - Leishmania martiniquensis
KEGG pathway lmat04382
Class: Organismal Systems > Development and regeneration
